Organism: Lentilactobacillus kosonis. Proteins placed by automatic annotation (unreviewed entries).

Member: D-alanine--D-alanine ligase (EC 6.3.2.4). Genes: ddl (NBRC111893_1938, A0A401FN28)
  2 D-alanine + ATP = D-alanyl-D-alanine + ADP + phosphate + H(+) [RHEA:11224]
Member: UDP-N-acetylmuramate dehydrogenase (EC 1.3.1.98). Genes: murB (NBRC111893_872, A0A401FKA5)
  UDP-N-acetyl-alpha-D-muramate + NADP(+) = UDP-N-acetyl-3-O-(1-carboxyvinyl)-alpha-D-glucosamine + NADPH + H(+) [RHEA:12248]
Member: UDP-N-acetylglucosamine 1-carboxyvinyltransferase (EC 2.5.1.7). Genes: murA (NBRC111893_2339, A0A401FPB2)
  phosphoenolpyruvate + UDP-N-acetyl-alpha-D-glucosamine = UDP-N-acetyl-3-O-(1-carboxyvinyl)-alpha-D-glucosamine + phosphate [RHEA:18681]
Member: phospho-N-acetylmuramoyl-pentapeptide-transferase (EC 2.7.8.13). Genes: mraY (NBRC111893_2210, A0A401FNX5)
  UDP-N-acetyl-alpha-D-muramoyl-L-alanyl-gamma-D-glutamyl-L-lysyl-D-alanyl-D-alanine + di-trans,octa-cis-undecaprenyl phosphate = Mur2Ac(oyl-L-Ala-gamma-D-Glu-L-Lys-D-Ala-D-Ala)-di-trans,octa-cis-undecaprenyl diphosphate + UMP [RHEA:21920]
Member: undecaprenyldiphospho-muramoylpentapeptide beta-N-acetylglucosaminyltransferase (EC 2.4.1.227). Genes: murG (NBRC111893_2214, A0A401FP69)
  Mur2Ac(oyl-L-Ala-gamma-D-Glu-L-Lys-D-Ala-D-Ala)-di-trans,octa-cis-undecaprenyl diphosphate + UDP-N-acetyl-alpha-D-glucosamine = beta-D-GlcNAc-(1->4)-Mur2Ac(oyl-L-Ala-gamma-D-Glu-L-Lys-D-Ala-D-Ala)-di-trans,octa-cis-undecaprenyl diphosphate + UDP + H(+) [RHEA:23192]
Member: UDP-N-acetylmuramoyl-tripeptide--D-alanyl-D-alanine ligase (EC 6.3.2.10). Genes: murF (NBRC111893_2331, A0A401FP63)
  D-alanyl-D-alanine + UDP-N-acetyl-alpha-D-muramoyl-L-alanyl-gamma-D-glutamyl-meso-2,6-diaminopimelate + ATP = UDP-N-acetyl-alpha-D-muramoyl-L-alanyl-gamma-D-glutamyl-meso-2,6-diaminopimeloyl-D-alanyl-D-alanine + ADP + phosphate + H(+) [RHEA:28374]
  UDP-N-acetyl-alpha-D-muramoyl-L-alanyl-gamma-D-glutamyl-L-lysine + D-alanyl-D-alanine + ATP = UDP-N-acetyl-alpha-D-muramoyl-L-alanyl-gamma-D-glutamyl-L-lysyl-D-alanyl-D-alanine + ADP + phosphate + H(+) [RHEA:16085]
Member: lipid II isoglutaminyl synthase (glutamine-hydrolyzing) (EC 6.3.5.13); glutaminase (EC 3.5.1.2). Genes: gatD (NBRC111893_1968, A0A401FN60)
  beta-D-GlcNAc-(1->4)-Mur2Ac(oyl-L-Ala-gamma-D-Glu-L-Lys-D-Ala-D-Ala)-di-trans,octa-cis-undecaprenyl diphosphate + L-glutamine + ATP + H2O = beta-D-GlcNAc-(1->4)-Mur2Ac(oyl-L-Ala-D-isoglutaminyl-L-Lys-D-Ala-D-Ala)-di-trans,octa-cis-undecaprenyl diphosphate + L-glutamate + ADP + phosphate + H(+) [RHEA:57928]
  L-glutamine + H2O = L-glutamate + NH4(+) [RHEA:15889]
Member: lipid II isoglutaminyl synthase (glutamine-hydrolyzing) (EC 6.3.5.13). Genes: murT (NBRC111893_1967, A0A401FNM5)
  beta-D-GlcNAc-(1->4)-Mur2Ac(oyl-L-Ala-gamma-D-Glu-L-Lys-D-Ala-D-Ala)-di-trans,octa-cis-undecaprenyl diphosphate + L-glutamine + ATP + H2O = beta-D-GlcNAc-(1->4)-Mur2Ac(oyl-L-Ala-D-isoglutaminyl-L-Lys-D-Ala-D-Ala)-di-trans,octa-cis-undecaprenyl diphosphate + L-glutamate + ADP + phosphate + H(+) [RHEA:57928]
  beta-D-GlcNAc-(1->4)-Mur2Ac(oyl-L-Ala-gamma-D-O-P-Glu-L-Lys-D-Ala-D-Ala)-di-trans,octa-cis-undecaprenyl diphosphate + NH4(+) = beta-D-GlcNAc-(1->4)-Mur2Ac(oyl-L-Ala-D-isoglutaminyl-L-Lys-D-Ala-D-Ala)-di-trans,octa-cis-undecaprenyl diphosphate + phosphate + H(+) [RHEA:57932]
  beta-D-GlcNAc-(1->4)-Mur2Ac(oyl-L-Ala-gamma-D-Glu-L-Lys-D-Ala-D-Ala)-di-trans,octa-cis-undecaprenyl diphosphate + ATP = beta-D-GlcNAc-(1->4)-Mur2Ac(oyl-L-Ala-gamma-D-O-P-Glu-L-Lys-D-Ala-D-Ala)-di-trans,octa-cis-undecaprenyl diphosphate + ADP [RHEA:59488]
Other members. Genes: NBRC111893_713 (A0A401FJQ6), murE (NBRC111893_946, A0A401FK79), NBRC111893_1998 (A0A401FN87), NBRC111893_2037 (A0A401FNV2)

Pathway: peptidoglycan biosynthesis (cell wall biogenesis) in Lentilactobacillus kosonis.
